One subsystem of EMBL GEMs Leptospira alstonii GWTS 1, a genome-scale metabolic model of Leptospira alstonii GWTS 1: 3 reactions and 4 genes.
The model file names no subsystems; reactions are grouped by the subsystem or pathway that their identifiers have in BiGG, VMH, KEGG or MetaCyc, so a group may be only a fragment of its pathway.

- H2O + Acetamide → Acetate + Ammonium in the cytosol. Amidase (EC 3.5.1.4), encoded by WP_069608116.1.
- Choline + NAD+ → Betaine aldehyde + H+ + NADH in the cytosol. Choline dehydrogenase (EC 1.1.1.1), encoded by WP_069608735.1 or WP_069608865.1.
- L-Alanine + Reduced glutathione → Cys-Gly + 5 L Glutamyl L alanine in the cytosol. G glutamyltransferase (EC 2.3.2.2), encoded by WP_069607206.1.

Genes: WP_069608116.1, WP_069608735.1, WP_069608865.1, WP_069607206.1

Subsystem: Other Amino Acid Metabolism